Organism: Blastococcus mobilis. Proteins placed by automatic annotation (unreviewed entries).

Other members. Genes: pafA (SAMN06272737_11079, A0A238WWQ0)

Pathway: protein pupylation (protein modification) in Blastococcus mobilis.
